Metabolic network rhea_BACTN of Bacteroides thetaiotaomicron (strain ATCC 29148 / DSM 2079 / JCM 5827 / CCUG 10774 / NCTC 10582 / VPI-5482 / E50): one group of reactions.

- 4-hydroxy-3-methylbut-2-enyl diphosphate reductase: 2 oxidized [2Fe-2S]-[ferredoxin] + isopentenyl diphosphate + H2O <=> 2 reduced [2Fe-2S]-[ferredoxin] + (2E)-4-hydroxy-3-methylbut-2-enyl diphosphate [generic compartment 1]. Genes: BT_2061
- 4-hydroxy-3-methylbut-2-enyl diphosphate reductase: 2 oxidized [2Fe-2S]-[ferredoxin] + dimethylallyl diphosphate + H2O <=> 2 reduced [2Fe-2S]-[ferredoxin] + (2E)-4-hydroxy-3-methylbut-2-enyl diphosphate [generic compartment 1]. Genes: BT_2061
- (E)-4-hydroxy-3-methylbut-2-enyl-diphosphate synthase (flavodoxin): reduced [flavodoxin] + 2-C-methyl-D-erythritol 2,4-cyclic diphosphate <=> oxidized [flavodoxin] + (2E)-4-hydroxy-3-methylbut-2-enyl diphosphate + H2O [generic compartment 1]. Genes: BT_2517

Group: Oxidoreductases: acting on CH or CH2 groups (EC 1.17)
